Thiamine diphosphate biosynthesis in Maricaulis salignorans

Class: Cofactor biosynthesis. Proteins placed by automatic annotation (unreviewed entries).

Sub-pathway: thiamine phosphate from 4-amino-2-methyl-5-diphosphomethylpyrimidine and 4-methyl-5-(2-phosphoethyl)-thiazole
Step 1 of 1: thiamine phosphate synthase (EC 2.5.1.3). Genes: thiE (SAMN04488568_1051, A0A1G9QGH2)
  2-[(2R,5Z)-2-carboxy-4-methylthiazol-5(2H)-ylidene]ethyl phosphate + 4-amino-2-methyl-5-(diphosphooxymethyl)pyrimidine + 2 H(+) = thiamine phosphate + CO2 + diphosphate [RHEA:47844]
  4-methyl-5-(2-phosphooxyethyl)-thiazole + 4-amino-2-methyl-5-(diphosphooxymethyl)pyrimidine + H(+) = thiamine phosphate + diphosphate [RHEA:22328]
  2-(2-carboxy-4-methylthiazol-5-yl)ethyl phosphate + 4-amino-2-methyl-5-(diphosphooxymethyl)pyrimidine + 2 H(+) = thiamine phosphate + CO2 + diphosphate [RHEA:47848]

Sub-pathway: thiamine diphosphate from thiamine phosphate
Step 1 of 1: thiamine-phosphate kinase (EC 2.7.4.16). Genes: thiL (SAMN04488568_103163, A0A1G9PAT7)
  thiamine phosphate + ATP = thiamine diphosphate + ADP [RHEA:15913]

Not placed at a step:
Member: phosphomethylpyrimidine synthase (EC 4.1.99.17). Genes: thiC (SAMN04488568_10855, A0A1G9RZG7)
  5-amino-1-(5-phospho-beta-D-ribosyl)imidazole + S-adenosyl-L-methionine = 4-amino-2-methyl-5-(phosphooxymethyl)pyrimidine + CO + 5'-deoxyadenosine + formate + L-methionine + 3 H(+) [RHEA:24840]
Member: thiazole synthase (EC 2.8.1.10). Genes: thiG (SAMN04488568_11552, A0A1G9UKR5)
  [ThiS sulfur-carrier protein]-C-terminal-Gly-aminoethanethioate + 2-iminoacetate + 1-deoxy-D-xylulose 5-phosphate = [ThiS sulfur-carrier protein]-C-terminal Gly-Gly + 2-[(2R,5Z)-2-carboxy-4-methylthiazol-5(2H)-ylidene]ethyl phosphate + 2 H2O + H(+) [RHEA:26297]
Other members. Genes: SAMN04488568_10837 (A0A1G9RY50)
